Cell cycle organisation > mitosis and meiosis > chromosome segregation > centromere assembly and maintenance > chromosome passenger complex (CPC) > kinase component beta-AURORA
Vanilla planifolia, MapMan bin assignment (PLAZA 5.0)

Identifier: 13.3.2.2.1.1
Parent bin: Cell cycle organisation > mitosis and meiosis > chromosome segregation > centromere assembly and maintenance > chromosome passenger complex (CPC)

Genes assigned to this bin (1):
- HPP92_013969
